Organism: Beta vulgaris
Source: MapMan bin assignment (PLAZA 5.0)

Hibernation-promoting factor (1):
EL10Ac3g05180

Biogenesis factor (1):
EL10Ac4g09090

Biogenesis factor (1):
EL10Ac2g03378

Biogenesis factor (1):
EL10Ac6g13483

Biogenesis factor (1):
EL10Ac9g21609

Biogenesis GTPase (1):
EL10Ac1g02180

MapMan bin: Protein biosynthesis > organelle machinery > plastidial ribosome > plastidial ribosome-associated proteins
Identifier: 17.7.2.3
Parent bin: Protein biosynthesis > organelle machinery > plastidial ribosome
Child terms with annotated genes: Protein biosynthesis > organelle machinery > plastidial ribosome > plastidial ribosome-associated proteins > hibernation-promoting factor (PSRP1) (1); Protein biosynthesis > organelle machinery > plastidial ribosome > plastidial ribosome-associated proteins > ribosome biogenesis factor (PAC) (1); Protein biosynthesis > organelle machinery > plastidial ribosome > plastidial ribosome-associated proteins > ribosome biogenesis factor (CRASS) (1); Protein biosynthesis > organelle machinery > plastidial ribosome > plastidial ribosome-associated proteins > ribosome biogenesis factor (RsgA) (1); Protein biosynthesis > organelle machinery > plastidial ribosome > plastidial ribosome-associated proteins > ribosome biogenesis factor (RBF1) (1); Protein biosynthesis > organelle machinery > plastidial ribosome > plastidial ribosome-associated proteins > ribosome biogenesis GTPase (RgbA) (1)
